Wybutosine-tRNA(Phe) biosynthesis in Nestor notabilis

Class: tRNA modification. Proteins placed by automatic annotation (unreviewed entries).

Member: tRNA(Phe) 7-[(3-amino-3-carboxypropyl)-4-demethylwyosine(37)-N(4)]-methyltransferase (EC 2.1.1.282). Genes: N333_09939 (A0A091S7C0)
  4-demethyl-7-[(3S)-3-amino-3-carboxypropyl]wyosine(37) in tRNA(Phe) + S-adenosyl-L-methionine = 7-[(3S)-3-amino-3-carboxypropyl]wyosine(37) in tRNA(Phe) + S-adenosyl-L-homocysteine + H(+) [RHEA:36635]
